L-cysteine biosynthesis in Nocardioides terrae

Class: Amino-acid biosynthesis. Proteins placed by automatic annotation (unreviewed entries).

Sub-pathway: L-cysteine from L-homocysteine and L-serine
Step 1 of 2: cystathionine beta-synthase (EC 4.2.1.22). Genes: SAMN04487968_1244 (A0A1I1P6C2)
  L-homocysteine + L-serine = L,L-cystathionine + H2O [RHEA:10112]
